Fatty acid biosynthesis - Polaribacter sp. Q13
KEGG pathway polq00061
Organism: Polaribacter sp. Q13 (Prokaryotes > Bacteria > Bacteroidota > Polaribacter)
Genes are placed on KEGG's reference pathway by orthology. The organism may not use every step.
Class: Metabolism > Lipid metabolism

## Fatty acid biosynthesis, elongation (module M00083, complete in this genome)
Step 1: Acetyl-[acyl-carrier protein] + Malonyl-[acyl-carrier protein] => Acetoacetyl-[acp]. Acetyl-[acyl-carrier protein] + Malonyl-[acyl-carrier protein] <=> Acetoacetyl-[acp] + CO2 + Acyl-carrier protein (R04355, EC 2.3.1.179, 2.3.1.41). Catalysed by 3-oxoacyl-[acyl-carrier-protein] synthase I: JOP69_12020; 3-oxoacyl-[acyl-carrier-protein] synthase II: fabF (JOP69_11935).
Step 2: Acetoacetyl-[acp] <=> (3R)-3-Hydroxybutanoyl-[acyl-carrier protein]. (3R)-3-Hydroxybutanoyl-[acyl-carrier protein] + NADP+ <=> Acetoacetyl-[acp] + NADPH + H+ (R04533, EC 1.1.1.100). Catalysed by 3-oxoacyl-[acyl-carrier protein] reductase: fabG (JOP69_02730), JOP69_08150, JOP69_08515, JOP69_17630.
Step 3: (3R)-3-Hydroxybutanoyl-[acyl-carrier protein] <=> But-2-enoyl-[acyl-carrier protein]. (3R)-3-Hydroxybutanoyl-[acyl-carrier protein] <=> But-2-enoyl-[acyl-carrier protein] + H2O (R04428, EC 4.2.1.59). Catalysed by 3-hydroxyacyl-[acyl-carrier-protein] dehydratase: JOP69_12025; UDP-3-O-[3-hydroxymyristoyl] N-acetylglucosamine deacetylase / 3-hydroxyacyl-[acyl-carrier-protein] dehydratase: JOP69_02700.
Step 4: But-2-enoyl-[acyl-carrier protein] <=> Butyryl-[acp]. Butyryl-[acp] + NAD+ <=> But-2-enoyl-[acyl-carrier protein] + NADH + H+ (R04429, EC 1.3.1.9). Catalysed by enoyl-[acyl-carrier protein] reductase I: JOP69_17275; enoyl-[acyl-carrier protein] reductase / trans-2-enoyl-CoA reductase (NAD+): JOP69_18400; enoyl-[acyl-carrier protein] reductase II: JOP69_05360. Alternatively: Butyryl-[acp] + NADP+ <=> But-2-enoyl-[acyl-carrier protein] + NADPH + H+ (R04430, EC 1.3.1.10). Catalysed by enoyl-[acyl-carrier protein] reductase I: JOP69_17275.
Step 5: Butyryl-[acp] + Malonyl-[acyl-carrier protein] => 3-Oxohexanoyl-[acp]. Butyryl-[acp] + Malonyl-[acyl-carrier protein] <=> 3-Oxohexanoyl-[acp] + CO2 + Acyl-carrier protein (R04952, EC 2.3.1.179, 2.3.1.41). Catalysed by 3-oxoacyl-[acyl-carrier-protein] synthase I: JOP69_12020; 3-oxoacyl-[acyl-carrier-protein] synthase II: fabF.
Step 6: 3-Oxohexanoyl-[acp] <=> (3R)-3-Hydroxyhexanoyl-[acyl-carrier protein]. (3R)-3-Hydroxyhexanoyl-[acyl-carrier protein] + NADP+ <=> 3-Oxohexanoyl-[acp] + NADPH + H+ (R04953, EC 1.1.1.100). Catalysed by 3-oxoacyl-[acyl-carrier protein] reductase: fabG, JOP69_08150, JOP69_08515, JOP69_17630.
Step 7: (3R)-3-Hydroxyhexanoyl-[acyl-carrier protein] <=> trans-Hex-2-enoyl-[acp]. (3R)-3-Hydroxyhexanoyl-[acyl-carrier protein] <=> trans-Hex-2-enoyl-[acp] + H2O (R04954, EC 4.2.1.59). Catalysed by 3-hydroxyacyl-[acyl-carrier-protein] dehydratase: JOP69_12025; UDP-3-O-[3-hydroxymyristoyl] N-acetylglucosamine deacetylase / 3-hydroxyacyl-[acyl-carrier-protein] dehydratase: JOP69_02700.
Step 8: trans-Hex-2-enoyl-[acp] <=> Hexanoyl-[acp]. Hexanoyl-[acp] + NAD+ <=> trans-Hex-2-enoyl-[acp] + NADH + H+ (R04955, EC 1.3.1.9). Catalysed by enoyl-[acyl-carrier protein] reductase I: JOP69_17275; enoyl-[acyl-carrier protein] reductase / trans-2-enoyl-CoA reductase (NAD+): JOP69_18400; enoyl-[acyl-carrier protein] reductase II: JOP69_05360. Alternatively: Hexanoyl-[acp] + NADP+ <=> trans-Hex-2-enoyl-[acp] + NADPH + H+ (R04956, EC 1.3.1.10). Catalysed by enoyl-[acyl-carrier protein] reductase I: JOP69_17275.
Step 9: Hexanoyl-[acp] + Malonyl-[acyl-carrier protein] => 3-Oxooctanoyl-[acp]. Hexanoyl-[acp] + Malonyl-[acyl-carrier protein] <=> 3-Oxooctanoyl-[acp] + CO2 + Acyl-carrier protein (R04957, EC 2.3.1.179, 2.3.1.41). Catalysed by 3-oxoacyl-[acyl-carrier-protein] synthase I: JOP69_12020; 3-oxoacyl-[acyl-carrier-protein] synthase II: fabF.
Step 10: 3-Oxooctanoyl-[acp] <=> (3R)-3-Hydroxyoctanoyl-[acyl-carrier protein]. (3R)-3-Hydroxyoctanoyl-[acyl-carrier protein] + NADP+ <=> 3-Oxooctanoyl-[acp] + NADPH + H+ (R04536, EC 1.1.1.100). Catalysed by 3-oxoacyl-[acyl-carrier protein] reductase: fabG, JOP69_08150, JOP69_08515, JOP69_17630.
Step 11: (3R)-3-Hydroxyoctanoyl-[acyl-carrier protein] <=> trans-Oct-2-enoyl-[acp]. (3R)-3-Hydroxyoctanoyl-[acyl-carrier protein] <=> trans-Oct-2-enoyl-[acp] + H2O (R04537, EC 4.2.1.59). Catalysed by 3-hydroxyacyl-[acyl-carrier-protein] dehydratase: JOP69_12025; UDP-3-O-[3-hydroxymyristoyl] N-acetylglucosamine deacetylase / 3-hydroxyacyl-[acyl-carrier-protein] dehydratase: JOP69_02700.
Step 12: trans-Oct-2-enoyl-[acp] <=> Octanoyl-[acp]. Octanoyl-[acp] + NAD+ <=> trans-Oct-2-enoyl-[acp] + NADH + H+ (R04958, EC 1.3.1.9). Catalysed by enoyl-[acyl-carrier protein] reductase I: JOP69_17275; enoyl-[acyl-carrier protein] reductase / trans-2-enoyl-CoA reductase (NAD+): JOP69_18400; enoyl-[acyl-carrier protein] reductase II: JOP69_05360. Alternatively: Octanoyl-[acp] + NADP+ <=> trans-Oct-2-enoyl-[acp] + NADPH + H+ (R04959, EC 1.3.1.10). Catalysed by enoyl-[acyl-carrier protein] reductase I: JOP69_17275.
Step 13: Octanoyl-[acp] + Malonyl-[acyl-carrier protein] => 3-Oxodecanoyl-[acp]. Octanoyl-[acp] + Malonyl-[acyl-carrier protein] <=> 3-Oxodecanoyl-[acp] + CO2 + Acyl-carrier protein (R04960, EC 2.3.1.179, 2.3.1.41). Catalysed by 3-oxoacyl-[acyl-carrier-protein] synthase I: JOP69_12020; 3-oxoacyl-[acyl-carrier-protein] synthase II: fabF.
Step 14: 3-Oxodecanoyl-[acp] <=> (3R)-3-Hydroxydecanoyl-[acyl-carrier protein]. (3R)-3-Hydroxydecanoyl-[acyl-carrier protein] + NADP+ <=> 3-Oxodecanoyl-[acp] + NADPH (R04534, EC 1.1.1.100). Catalysed by 3-oxoacyl-[acyl-carrier protein] reductase: fabG, JOP69_08150, JOP69_08515, JOP69_17630.
Step 15: (3R)-3-Hydroxydecanoyl-[acyl-carrier protein] <=> trans-Dec-2-enoyl-[acp]. (3R)-3-Hydroxydecanoyl-[acyl-carrier protein] <=> trans-Dec-2-enoyl-[acp] + H2O (R04535, EC 4.2.1.59). Catalysed by 3-hydroxyacyl-[acyl-carrier-protein] dehydratase: JOP69_12025; UDP-3-O-[3-hydroxymyristoyl] N-acetylglucosamine deacetylase / 3-hydroxyacyl-[acyl-carrier-protein] dehydratase: JOP69_02700.
Step 16: trans-Dec-2-enoyl-[acp] <=> Decanoyl-[acp]. Decanoyl-[acp] + NAD+ <=> trans-Dec-2-enoyl-[acp] + NADH + H+ (R04961, EC 1.3.1.9). Catalysed by enoyl-[acyl-carrier protein] reductase I: JOP69_17275; enoyl-[acyl-carrier protein] reductase / trans-2-enoyl-CoA reductase (NAD+): JOP69_18400; enoyl-[acyl-carrier protein] reductase II: JOP69_05360. Alternatively: Decanoyl-[acp] + NADP+ <=> trans-Dec-2-enoyl-[acp] + NADPH + H+ (R04962, EC 1.3.1.10). Catalysed by enoyl-[acyl-carrier protein] reductase I: JOP69_17275.
Step 17: Decanoyl-[acp] + Malonyl-[acyl-carrier protein] => 3-Oxododecanoyl-[acp]. Decanoyl-[acp] + Malonyl-[acyl-carrier protein] <=> 3-Oxododecanoyl-[acp] + CO2 + Acyl-carrier protein (R04963, EC 2.3.1.179, 2.3.1.41). Catalysed by 3-oxoacyl-[acyl-carrier-protein] synthase I: JOP69_12020; 3-oxoacyl-[acyl-carrier-protein] synthase II: fabF.
Step 18: 3-Oxododecanoyl-[acp] <=> (3R)-3-Hydroxydodecanoyl-[acyl-carrier protein]. (3R)-3-Hydroxydodecanoyl-[acyl-carrier protein] + NADP+ <=> 3-Oxododecanoyl-[acp] + NADPH + H+ (R04964, EC 1.1.1.100). Catalysed by 3-oxoacyl-[acyl-carrier protein] reductase: fabG, JOP69_08150, JOP69_08515, JOP69_17630.
Step 19: (3R)-3-Hydroxydodecanoyl-[acyl-carrier protein] <=> trans-Dodec-2-enoyl-[acp]. (3R)-3-Hydroxydodecanoyl-[acyl-carrier protein] <=> trans-Dodec-2-enoyl-[acp] + H2O (R04965, EC 4.2.1.59). Catalysed by 3-hydroxyacyl-[acyl-carrier-protein] dehydratase: JOP69_12025; UDP-3-O-[3-hydroxymyristoyl] N-acetylglucosamine deacetylase / 3-hydroxyacyl-[acyl-carrier-protein] dehydratase: JOP69_02700.
Step 20: trans-Dodec-2-enoyl-[acp] <=> Dodecanoyl-[acyl-carrier protein]. Dodecanoyl-[acyl-carrier protein] + NAD+ <=> trans-Dodec-2-enoyl-[acp] + NADH + H+ (R04724, EC 1.3.1.9). Catalysed by enoyl-[acyl-carrier protein] reductase I: JOP69_17275; enoyl-[acyl-carrier protein] reductase / trans-2-enoyl-CoA reductase (NAD+): JOP69_18400; enoyl-[acyl-carrier protein] reductase II: JOP69_05360. Alternatively: Dodecanoyl-[acyl-carrier protein] + NADP+ <=> trans-Dodec-2-enoyl-[acp] + NADPH + H+ (R04725, EC 1.3.1.10). Catalysed by enoyl-[acyl-carrier protein] reductase I: JOP69_17275.
Step 21: Dodecanoyl-[acyl-carrier protein] + Malonyl-[acyl-carrier protein] => 3-Oxotetradecanoyl-[acp]. Dodecanoyl-[acyl-carrier protein] + Malonyl-[acyl-carrier protein] <=> 3-Oxotetradecanoyl-[acp] + CO2 + Acyl-carrier protein (R04726, EC 2.3.1.179, 2.3.1.41). Catalysed by 3-oxoacyl-[acyl-carrier-protein] synthase I: JOP69_12020; 3-oxoacyl-[acyl-carrier-protein] synthase II: fabF.
Step 22: 3-Oxotetradecanoyl-[acp] <=> (3R)-3-Hydroxytetradecanoyl-[acyl-carrier protein]. (3R)-3-Hydroxytetradecanoyl-[acyl-carrier protein] + NADP+ <=> 3-Oxotetradecanoyl-[acp] + NADPH + H+ (R04566, EC 1.1.1.100). Catalysed by 3-oxoacyl-[acyl-carrier protein] reductase: fabG, JOP69_08150, JOP69_08515, JOP69_17630.
Step 23: (3R)-3-Hydroxytetradecanoyl-[acyl-carrier protein] <=> trans-Tetradec-2-enoyl-[acp]. (3R)-3-Hydroxytetradecanoyl-[acyl-carrier protein] <=> trans-Tetradec-2-enoyl-[acp] + H2O (R04568, EC 4.2.1.59). Catalysed by 3-hydroxyacyl-[acyl-carrier-protein] dehydratase: JOP69_12025; UDP-3-O-[3-hydroxymyristoyl] N-acetylglucosamine deacetylase / 3-hydroxyacyl-[acyl-carrier-protein] dehydratase: JOP69_02700.
Step 24: trans-Tetradec-2-enoyl-[acp] <=> Tetradecanoyl-[acp]. Tetradecanoyl-[acp] + NAD+ <=> trans-Tetradec-2-enoyl-[acp] + NADH + H+ (R04966, EC 1.3.1.9). Catalysed by enoyl-[acyl-carrier protein] reductase I: JOP69_17275; enoyl-[acyl-carrier protein] reductase / trans-2-enoyl-CoA reductase (NAD+): JOP69_18400; enoyl-[acyl-carrier protein] reductase II: JOP69_05360. Alternatively: Tetradecanoyl-[acp] + NADP+ <=> trans-Tetradec-2-enoyl-[acp] + NADPH + H+ (R04967, EC 1.3.1.10). Catalysed by enoyl-[acyl-carrier protein] reductase I: JOP69_17275.
Step 25: Tetradecanoyl-[acp] + Malonyl-[acyl-carrier protein] => 3-Oxohexadecanoyl-[acp]. Tetradecanoyl-[acp] + Malonyl-[acyl-carrier protein] <=> 3-Oxohexadecanoyl-[acp] + CO2 + Acyl-carrier protein (R04968, EC 2.3.1.179, 2.3.1.41). Catalysed by 3-oxoacyl-[acyl-carrier-protein] synthase I: JOP69_12020; 3-oxoacyl-[acyl-carrier-protein] synthase II: fabF.
Step 26: 3-Oxohexadecanoyl-[acp] <=> (3R)-3-Hydroxypalmitoyl-[acyl-carrier protein]. (3R)-3-Hydroxypalmitoyl-[acyl-carrier protein] + NADP+ <=> 3-Oxohexadecanoyl-[acp] + NADPH + H+ (R04543, EC 1.1.1.100). Catalysed by 3-oxoacyl-[acyl-carrier protein] reductase: fabG, JOP69_08150, JOP69_08515, JOP69_17630.
Step 27: (3R)-3-Hydroxypalmitoyl-[acyl-carrier protein] <=> trans-Hexadec-2-enoyl-[acp]. (3R)-3-Hydroxypalmitoyl-[acyl-carrier protein] <=> trans-Hexadec-2-enoyl-[acp] + H2O (R04544, EC 4.2.1.59). Catalysed by 3-hydroxyacyl-[acyl-carrier-protein] dehydratase: JOP69_12025; UDP-3-O-[3-hydroxymyristoyl] N-acetylglucosamine deacetylase / 3-hydroxyacyl-[acyl-carrier-protein] dehydratase: JOP69_02700.
Step 28: trans-Hexadec-2-enoyl-[acp] <=> Hexadecanoyl-[acp]. Hexadecanoyl-[acp] + NAD+ <=> trans-Hexadec-2-enoyl-[acp] + NADH + H+ (R04969, EC 1.3.1.9). Catalysed by enoyl-[acyl-carrier protein] reductase I: JOP69_17275; enoyl-[acyl-carrier protein] reductase / trans-2-enoyl-CoA reductase (NAD+): JOP69_18400; enoyl-[acyl-carrier protein] reductase II: JOP69_05360. Alternatively: Hexadecanoyl-[acp] + NADP+ <=> trans-Hexadec-2-enoyl-[acp] + NADPH + H+ (R04970, EC 1.3.1.10). Catalysed by enoyl-[acyl-carrier protein] reductase I: JOP69_17275.

## Fatty acid biosynthesis, initiation (module M00082, complete in this genome)
Step 1: Acetyl-CoA <=> Malonyl-CoA. ATP + Acetyl-CoA + HCO3- <=> ADP + Orthophosphate + Malonyl-CoA (R00742, EC 6.4.1.2). Catalysed by acetyl-CoA carboxylase, biotin carboxylase subunit: accC (JOP69_16050); acetyl-CoA carboxylase carboxyl transferase subunit alpha: JOP69_07365; acetyl-CoA carboxylase carboxyl transferase subunit beta: accD (JOP69_14350); acetyl-CoA carboxylase biotin carboxyl carrier protein: accB (JOP69_16045).
Step 2: Malonyl-CoA => Malonyl-[acyl-carrier protein]. Malonyl-CoA + Acyl-carrier protein <=> CoA + Malonyl-[acyl-carrier protein] (R01626, EC 2.3.1.39). Catalysed by [acyl-carrier-protein] S-malonyltransferase: fabD (JOP69_08925).
Step 3: From the substrate of step 1: Acetyl-CoA => Acetyl-[acyl-carrier protein]. Reaction R01624. No gene is listed for this step.
Step 4: Acetyl-[acyl-carrier protein] + Malonyl-[acyl-carrier protein] => Acetoacetyl-[acp]. Reaction R04355 (JOP69_12020, fabF), as in step 1 of module M00083.
Alternative to steps 3-4: Acetyl-CoA + Malonyl-[acyl-carrier protein] => Acetoacetyl-[acp]. Acetyl-CoA + Malonyl-[acyl-carrier protein] <=> Acetoacetyl-[acp] + CoA + CO2 (R10707, EC 2.3.1.180). Catalysed by 3-oxoacyl-[acyl-carrier-protein] synthase III: JOP69_00170, JOP69_08590, JOP69_16040.

## Further reactions
Hexadecanoic acid => Palmitoyl-CoA. ATP + Hexadecanoic acid + CoA <=> AMP + Palmitoyl-CoA + Diphosphate (R01280, EC 6.2.1.3). Catalysed by long-chain-fatty-acid---CoA ligase: JOP69_04205, JOP69_07185.
Acyl-[acyl-carrier protein] + Malonyl-[acyl-carrier protein] => 3-Oxoacyl-[acyl-carrier protein]. Acyl-[acyl-carrier protein] + Malonyl-[acyl-carrier protein] <=> 3-Oxoacyl-[acyl-carrier protein] + CO2 + Acyl-carrier protein (R02768, EC 2.3.1.179, 2.3.1.41). Catalysed by 3-oxoacyl-[acyl-carrier-protein] synthase I: JOP69_12020; 3-oxoacyl-[acyl-carrier-protein] synthase II: fabF.
3-Oxoacyl-[acyl-carrier protein] <=> (3R)-3-Hydroxyacyl-[acyl-carrier protein]. (3R)-3-Hydroxyacyl-[acyl-carrier protein] + NADP+ <=> 3-Oxoacyl-[acyl-carrier protein] + NADPH + H+ (R02767, EC 1.1.1.100). Catalysed by 3-oxoacyl-[acyl-carrier protein] reductase: fabG, JOP69_08150, JOP69_08515, JOP69_17630.
(3R)-3-Hydroxyacyl-[acyl-carrier protein] <=> trans-2,3-Dehydroacyl-[acyl-carrier protein]. (3R)-3-Hydroxyacyl-[acyl-carrier protein] <=> trans-2,3-Dehydroacyl-[acyl-carrier protein] + H2O (R10208, EC 4.2.1.59). Catalysed by 3-hydroxyacyl-[acyl-carrier-protein] dehydratase: JOP69_12025; UDP-3-O-[3-hydroxymyristoyl] N-acetylglucosamine deacetylase / 3-hydroxyacyl-[acyl-carrier-protein] dehydratase: JOP69_02700.
trans-2,3-Dehydroacyl-[acyl-carrier protein] <=> Acyl-[acyl-carrier protein]. Acyl-[acyl-carrier protein] + NAD+ <=> trans-2,3-Dehydroacyl-[acyl-carrier protein] + NADH + H+ (R01403, EC 1.3.1.9). Catalysed by enoyl-[acyl-carrier protein] reductase I: JOP69_17275; enoyl-[acyl-carrier protein] reductase / trans-2-enoyl-CoA reductase (NAD+): JOP69_18400; enoyl-[acyl-carrier protein] reductase II: JOP69_05360.
trans-2,3-Dehydroacyl-[acyl-carrier protein] <=> Acyl-[acyl-carrier protein]. Acyl-[acyl-carrier protein] + NADP+ <=> trans-2,3-Dehydroacyl-[acyl-carrier protein] + NADPH + H+ (R01404, EC 1.3.1.10). Catalysed by enoyl-[acyl-carrier protein] reductase I: JOP69_17275.
Hexadecanoyl-[acp] + Malonyl-[acyl-carrier protein] => 3-Oxostearoyl-[acp]. Hexadecanoyl-[acp] + Malonyl-[acyl-carrier protein] <=> 3-Oxostearoyl-[acp] + Acyl-carrier protein + CO2 (R07762, EC 2.3.1.179, 2.3.1.41). Catalysed by 3-oxoacyl-[acyl-carrier-protein] synthase I: JOP69_12020; 3-oxoacyl-[acyl-carrier-protein] synthase II: fabF.
3-Oxostearoyl-[acp] <=> (3R)-3-Hydroxyoctadecanoyl-[acyl-carrier protein]. 3-Oxostearoyl-[acp] + NADPH + H+ <=> (3R)-3-Hydroxyoctadecanoyl-[acyl-carrier protein] + NADP+ (R07763, EC 1.1.1.100). Catalysed by 3-oxoacyl-[acyl-carrier protein] reductase: fabG, JOP69_08150, JOP69_08515, JOP69_17630.
(3R)-3-Hydroxyoctadecanoyl-[acyl-carrier protein] <=> (2E)-Octadecenoyl-[acp]. (3R)-3-Hydroxyoctadecanoyl-[acyl-carrier protein] <=> (2E)-Octadecenoyl-[acp] + H2O (R07764, EC 2.3.1.-, 4.2.1.-). Catalysed by 3-hydroxyacyl-[acyl-carrier-protein] dehydratase: JOP69_12025.
(2E)-Octadecenoyl-[acp] <=> Octadecanoyl-[acyl-carrier protein]. (2E)-Octadecenoyl-[acp] + NADH + H+ <=> Octadecanoyl-[acyl-carrier protein] + NAD+ (R07765, EC 1.3.1.9). Catalysed by enoyl-[acyl-carrier protein] reductase I: JOP69_17275; enoyl-[acyl-carrier protein] reductase II: JOP69_05360.
Octadecanoyl-[acyl-carrier protein] => Oleoyl-[acyl-carrier protein]. Octadecanoyl-[acyl-carrier protein] + 2 Reduced ferredoxin + Oxygen + 2 H+ <=> Oleoyl-[acyl-carrier protein] + 2 Oxidized ferredoxin + 2 H2O (R03370, EC 1.14.19.2). Catalysed by acyl-[acyl-carrier protein] desaturase: JOP69_10910.
Hexadecanoyl-[acp] => Hexadecenoyl-[acyl-carrier protein]. Hexadecanoyl-[acp] + 2 Reduced ferredoxin + Oxygen + 2 H+ <=> Hexadecenoyl-[acyl-carrier protein] + 2 Oxidized ferredoxin + 2 H2O (R08161, EC 1.14.19.2). Catalysed by acyl-[acyl-carrier protein] desaturase: JOP69_10910.
Long-chain fatty acid => Long-chain acyl-CoA. ATP + Long-chain fatty acid + CoA <=> AMP + Diphosphate + Long-chain acyl-CoA (R00390, EC 6.2.1.3). Catalysed by long-chain-fatty-acid---CoA ligase: JOP69_04205, JOP69_07185.

## Other genes on the map
JOP69_11940: acyl carrier protein [K02078]
JOP69_12015: acyl carrier protein [K02078]
JOP69_16465: acyl carrier protein [K02078]

## Modules complete in this genome
beta-Oxidation, acyl-CoA synthesis (M00086)
Fatty acid biosynthesis, initiation (M00082)
Fatty acid biosynthesis, elongation (M00083)
